Pathway: Linoleic acid metabolism - Mesitornis unicolor (brown roatelo)
KEGG pathway mui00591
Organism: Mesitornis unicolor (brown roatelo) (Eukaryotes > Animals > Birds > other Neoaves)
Derived from the reference map by orthology, which does not show that the pathway is active here.
Class: Metabolism > Lipid metabolism

## Reactions
Phosphatidylcholine => Linoleate. Phosphatidylcholine + H2O <=> 1-Acyl-sn-glycero-3-phosphocholine + Linoleate (R07064, EC 3.1.1.4). Catalysed by secretory phospholipase A2: PLA2G1B (104538046), 104538912, PLA2G2E (104546247), 104546248, 104546250, 104547393, PLA2G12B (104547806), PLA2G12A (104533460); cytosolic phospholipase A2: 104544273, 104544274, 104544275, 104539274, PLA2G4B (104544314), PLA2G4F (104539940), 104539942, 104539943, PLA2G4A (104536719); calcium-independent phospholipase A2: PLA2G6 (104540004).
Linoleate => 9(10)-EpOME. Linoleate + Oxygen + NADPH + H+ <=> 9(10)-EpOME + NADP+ + H2O (R07055, EC 1.14.14.1). Catalysed by cytochrome P450 family 2 subfamily C: 104534424; cytochrome P450 family 2 subfamily J: 104535857, 104535919; cytochrome P450 family 3 subfamily A: 104537429, 104537430.
Linoleate => 12(13)-EpOME. Linoleate + Oxygen + NADPH + H+ <=> 12(13)-EpOME + NADP+ + H2O (R07056, EC 1.14.14.1). Catalysed by cytochrome P450 family 2 subfamily C: 104534424; cytochrome P450 family 2 subfamily J: 104535857, 104535919; cytochrome P450 family 3 subfamily A: 104537429, 104537430.
